One subsystem of EMBL GEMs Legionella drozanskii LLAP 1 ATCC 700990, a genome-scale metabolic model of Legionella drozanskii LLAP 1 ATCC 700990: 5 reactions and 6 genes.
The model file names no subsystems; reactions are grouped by the subsystem or pathway that their identifiers have in BiGG, VMH, KEGG or MetaCyc, so a group may be only a fragment of its pathway.

- L-Glutamine + H2O → L-Glutamate + Ammonium in the periplasm. Glutaminase (EC 6.3.5.5), encoded by WP_058495986.1.
- ATP + L-Glutamate + Ammonium → ADP + L-Glutamine + H+ + Phosphate in the cytosol. Glutamine synthetase (EC 6.3.1.2), encoded by WP_058494679.1.
- L-Glutamine + H2O → L-Glutamate + Ammonium in the cytosol. Glutaminase (EC 6.3.5.5), encoded by WP_058494425.1 or WP_058496239.1.
- L-Glutamate + H+ → 4-Aminobutanoate + CO2 in the cytosol. Glutamate Decarboxylase (EC 4.1.1.15), encoded by WP_058495506.1.
- L-Glutamate + H2O + NAD+ → 2-Oxoglutarate + H+ + NADH + Ammonium in the cytosol. Glutamate dehydrogenase  NAD (EC 1.4.1.4), encoded by WP_058494444.1.

Subsystem: Glutamate metabolism